Pathway: Taurine and hypotaurine metabolism - Streptomyces sediminicola SCSIO 75703
KEGG pathway ssel00430
Organism: Streptomyces sediminicola SCSIO 75703
Genes are placed on KEGG's reference pathway by orthology. The organism may not use every step.
Only part of this genome's gene assignments is listed here.
Class: Metabolism > Metabolism of other amino acids

[Reactions]
  Acetyl-CoA <=> Acetyl phosphate. Acetyl-CoA + Orthophosphate <=> CoA + Acetyl phosphate (R00230, EC 2.3.1.8). Catalysed by phosphate acetyltransferase: pta (VM636_09290).

[Modules complete in this genome]
  Phosphate acetyltransferase-acetate kinase pathway, acetyl-CoA => acetate (M00579)
